Alanine and Aspartate Metabolism in Syntrophomonas zehnderi OL 4
Subsystem of EMBL GEMs Syntrophomonas zehnderi OL 4, a genome-scale metabolic model of Syntrophomonas zehnderi OL 4. It holds 7 reactions and 11 genes.
The model file names no subsystems; reactions are grouped by the subsystem or pathway that their identifiers have in BiGG, VMH, KEGG or MetaCyc, so a group may be only a fragment of its pathway.

1. Alanine racemase (ALAR), EC 5.1.1.1
   L-Alanine ⇌ D-Alanine  (cytosol)
   Genes: WP_046494801.1 or WP_046498726.1

2. L-alanine transaminase (ALATA_L), EC 2.6.1.2
   2-Oxoglutarate + L-Alanine ⇌ L-Glutamate + Pyruvate  (cytosol)
   Genes: WP_046496505.1 or WP_046497514.1

3. Aspartate transaminase (ASPTA), EC 2.6.1.1
   2-Oxoglutarate + L-Aspartate ⇌ L-Glutamate + Oxaloacetate  (cytosol)
   Genes: WP_046497974.1 or WP_046498253.1

4. E L-alanine-alpha-keto acid aminotransferase (ASPTA6), EC 2.6.1.12
   L-Alanine + Oxaloacetate ⇌ L-Aspartate + Pyruvate  (cytosol)
   Genes: WP_046496167.1

5. Asparagine synthase (glutamine-hydrolysing) (ASNS1), EC 6.3.5.4
   L-Aspartate + ATP + L-Glutamine + H2O → AMP + L-Asparagine + L-Glutamate + H+ + Diphosphate  (cytosol)
   Genes: WP_046497069.1 or WP_052729618.1

6. L-aspartate oxidase (ASPO1), EC 1.4.3.2
   L-Aspartate + H2O + O2 → Hydrogen peroxide + Ammonium + Oxaloacetate  (cytosol)
   Genes: WP_046495383.1

7. L-aspartase (ASPT), EC 4.3.1.1
   L-Aspartate → Fumarate + Ammonium  (cytosol)
   Genes: WP_046495626.1

Genes: WP_046494801.1, WP_046498726.1, WP_046496505.1, WP_046497514.1, WP_046497069.1, WP_052729618.1, WP_046495383.1, WP_046495626.1, WP_046497974.1, WP_046498253.1, WP_046496167.1